Organism: Symbiodinium natans. Proteins placed by automatic annotation (unreviewed entries).

Member: glycine hydroxymethyltransferase (EC 2.1.2.1). Genes: SHM4 (SNAT2548_LOCUS4439, A0A812ILP9), SHM4 (SNAT2548_LOCUS6047, A0A812JAV0), SHM3 (SNAT2548_LOCUS16820, A0A812NHF1), SHM4 (SNAT2548_LOCUS24573, A0A812RR96), SHM4 (SNAT2548_LOCUS30242, A0A812TLZ3)
  (6R)-5,10-methylene-5,6,7,8-tetrahydrofolate + glycine + H2O = (6S)-5,6,7,8-tetrahydrofolate + L-serine [RHEA:15481]
Other members. Genes: MTHFD1 (SNAT2548_LOCUS16367, A0A812NHW5)

Pathway: tetrahydrofolate interconversion (one-carbon metabolism) in Symbiodinium natans.
